# Cationic antimicrobial peptide (CAMP) resistance - Taurinivorans muris
KEGG pathway tmur01503
Organism: Taurinivorans muris (Prokaryotes > Bacteria > Thermodesulfobacteriota > Taurinivorans)
The steps and any description are KEGG's general ones. This genome's genes are matched to them by orthology.
Class: Human Diseases > Drug resistance: antimicrobial

[Interactions and regulation (reference wiring, genes placed by orthology)]
  JBF11_04620 [acrA] binds JBF11_04615 [acrB].
  The complex of JBF11_04620 [acrA] + JBF11_04615 [acrB] binds JBF11_02050 [tolC].
  lpxA activates KDO2-lipid A.

[Genes]
  JBF11_04845: N-acetylmuramoyl-L-alanine amidase [K01448; EC 3.5.1.28]
  JBF11_02995: DegQ family serine endoprotease [K04771; EC 3.4.21.107]
  JBF11_04620: efflux RND transporter periplasmic adaptor subunit [K03585]
  JBF11_04615: efflux RND transporter permease subunit [K18138]
  JBF11_02050: TolC family protein [K12340]
  lpxA (JBF11_09035): acyl-ACP--UDP-N-acetylglucosamine O-acyltransferase [K00677; EC 2.3.1.129]
